Purine metabolism in Acetobacter senegalensis 108B
Subsystem of EMBL GEMs Acetobacter senegalensis 108B, a genome-scale metabolic model of Acetobacter senegalensis 108B. It holds 3 reactions and 1 gene.
The model file names no subsystems; reactions are grouped by the subsystem or pathway that their identifiers have in BiGG, VMH, KEGG or MetaCyc, so a group may be only a fragment of its pathway.

1. Deoxyadenosine kinase, EC 2.7.1.76
   ATP + Deoxyadenosine -> ADP + DAMP + H+  (cytosol)

2. Deoxyguanosine kinase, EC 2.7.1.113, 2.7.1.145, 2.7.1.74
   ATP + Deoxyguanosine -> ADP + DGMP + H+  (cytosol)

3. Gnnuc, EC 3.2.2.8
   Guanosine + H2O -> Guanine + D-Ribose  (cytosol)
   Genes: ASN_RS15720 [WP_058988758_1]